A KEGG organism pathway
Organism: Psychromonas ingrahamii (Prokaryotes > Bacteria > other Gammaproteobacteria > Psychromonas)
Genes are placed on KEGG's reference pathway by orthology. The organism may not use every step.

## Reactions
  Cyclohexane-1-carboxylate => trans-4-Hydroxycyclohexanecarboxylate. Cyclohexane-1-carboxylate + 2 Reduced ferredoxin + Oxygen + 2 H+ <=> trans-4-Hydroxycyclohexanecarboxylate + 2 Oxidized ferredoxin + H2O (R13327, EC 1.14.15.40). Catalysed by ferredoxin, 2Fe-2S: Ping_1329, Ping_3131.
  3-Oxoadipyl-CoA => Succinyl-CoA + Acetyl-CoA. Succinyl-CoA + Acetyl-CoA <=> CoA + 3-Oxoadipyl-CoA (R00829, EC 2.3.1.16, 2.3.1.174). Catalysed by acetyl-CoA acyltransferase: Ping_2605; 3-oxoadipyl-CoA thiolase: Ping_0659.
  Parapyruvate => Pyruvate. Parapyruvate <=> 2 Pyruvate (R00008, EC 4.1.3.17). Catalysed by 4-hydroxy-4-methyl-2-oxoglutarate aldolase: Ping_1928.
  3-Hydroxypimeloyl-CoA => 3-Oxopimeloyl-CoA. 3-Hydroxypimeloyl-CoA + NAD+ <=> 3-Oxopimeloyl-CoA + NADH + H+ (R05305, EC 1.1.1.35). Catalysed by 3-hydroxyacyl-CoA dehydrogenase / enoyl-CoA hydratase / 3-hydroxybutyryl-CoA epimerase: Ping_2604.
  3-Oxopimeloyl-CoA => Glutaryl-CoA. 3-Oxopimeloyl-CoA + CoA <=> Glutaryl-CoA + Acetyl-CoA (R05586, EC 2.3.1.16). Catalysed by acetyl-CoA acyltransferase: Ping_2605.
  Crotonoyl-CoA => (S)-3-Hydroxybutanoyl-CoA. (S)-3-Hydroxybutanoyl-CoA <=> Crotonoyl-CoA + H2O (R03026, EC 4.2.1.17). Catalysed by enoyl-CoA hydratase: Ping_0655; 3-hydroxyacyl-CoA dehydrogenase / enoyl-CoA hydratase / 3-hydroxybutyryl-CoA epimerase: Ping_2604.
  (S)-3-Hydroxybutanoyl-CoA => Acetoacetyl-CoA. (S)-3-Hydroxybutanoyl-CoA + NADP+ <=> Acetoacetyl-CoA + NADPH + H+ (R01976, EC 1.1.1.157). Catalysed by 3-hydroxybutyryl-CoA dehydrogenase: Ping_0657.
  Acetoacetyl-CoA => Acetyl-CoA. 2 Acetyl-CoA <=> CoA + Acetoacetyl-CoA (R00238, EC 2.3.1.16, 2.3.1.9). Catalysed by acetyl-CoA C-acetyltransferase: Ping_2401; acetyl-CoA acyltransferase: Ping_2605.
  Glutaconyl-1-CoA => Crotonoyl-CoA. Glutaconyl-1-CoA <=> Crotonoyl-CoA + CO2 (R03028, EC 1.3.8.6, 7.2.4.5). Catalysed by carboxybiotin decarboxylase: Ping_3375.
  4-Carboxy-4-hydroxy-2-oxoadipate <=> Oxaloacetate + Pyruvate (R00350, EC 4.1.3.17). Catalysed by 4-hydroxy-4-methyl-2-oxoglutarate aldolase: Ping_1928.

## Compounds on the reference map, across all species
Pyruvate; Acetyl-CoA; Oxaloacetate; Acetaldehyde; Catechol; Succinyl-CoA; Phenol; 4-Hydroxybenzoate; Benzoate; 2,3-Dihydroxybenzoate; 3,4-Dihydroxybenzoate; Acetoacetyl-CoA; Benzoyl-CoA; Glutaryl-CoA; Hydroquinone; 3-Hydroxybenzoate; 2-Hydroxy-2,4-pentadienoate; 2,5-Dihydroxybenzoate; 2-Hydroxymuconate semialdehyde; 3-Oxoadipate; Crotonoyl-CoA; Pimeloyl-CoA; (S)-3-Hydroxybutanoyl-CoA; 3-Carboxy-cis,cis-muconate; 2-Carboxy-2,5-dihydro-5-oxofuran-2-acetate; Benzene; Resorcinol; 2-Maleylacetate; 3-Oxoadipyl-CoA; Glutaconyl-1-CoA; cis,cis-Muconate; 2-Hydroxymuconate; 4-Methoxybenzoate; Benzene-1,2,4-triol; 4-Hydroxybenzoyl-CoA; gamma-Oxalocrotonate; 2-Oxo-2,3-dihydrofuran-5-acetate; 4-Hydroxy-2-oxopentanoate; 2-Pyrone-4,6-dicarboxylate; 3-Hydroxy-cis,cis-muconate; cis-1,2-Dihydrobenzene-1,2-diol; 4-Carboxy-4-hydroxy-2-oxoadipate; (1E,3E)-4-Hydroxybuta-1,3-diene-1,2,4-tricarboxylate; (1E)-4-Oxobut-1-ene-1,2,4-tricarboxylate; 3-Carboxy-2-hydroxymuconate semialdehyde; 4-Carboxy-2-hydroxymuconate semialdehyde; 3-Carboxy-2,5-dihydro-5-oxofuran-2-acetate; 2-Hydroxy-2-hydropyrone-4,6-dicarboxylate; Parapyruvate; 4-Methylene-2-oxoglutarate; (1R,6S)-1,6-Dihydroxycyclohexa-2,4-diene-1-carboxylate; Cyclohexa-1,5-diene-1-carbonyl-CoA; 2-Aminobenzenesulfonate; 3-Sulfocatechol; 3-Hydroxypimeloyl-CoA; 3-Oxopimeloyl-CoA; 6-Carboxyhex-2-enoyl-CoA; 6-Hydroxycyclohex-1-ene-1-carbonyl-CoA; Cyclohexa-2,5-diene-1-carbonyl-CoA; Cyclohexa-1,4-diene-1-carbonyl-CoA; Cyclohex-1-ene-1-carbonyl-CoA; 2-Hydroxycyclohexane-1-carbonyl-CoA; 2-Oxocyclohexane-1-carbonyl-CoA; 6-Oxocyclohex-1-ene-1-carbonyl-CoA; Cyclohexane-1-carboxylate; Cyclohexane-1-carbonyl-CoA; 5-Carboxy-2-pentenoyl-CoA; (S)-5-Oxo-2,5-dihydrofuran-2-acetate; 3,4-Didehydroadipyl-CoA; 3,4-Didehydroadipyl-CoA semialdehyde; 2,3-Epoxy-2,3-dihydrobenzoyl-CoA; 2,6-Dihydroxybenzoate

The pathway described above: Benzoate degradation - Psychromonas ingrahamii
KEGG pathway pin00362
Class: Metabolism > Xenobiotics biodegradation and metabolism

## Related pathways
  Glycolysis / Gluconeogenesis; Citrate cycle (TCA cycle); Tyrosine metabolism; Phenylalanine metabolism; Chlorocyclohexane and chlorobenzene degradation; Aminobenzoate degradation; Folate biosynthesis
